A6I4F7
Organism: Rattus norvegicus (translated from human by orthology)
Evidence: text mining, prediction, high-throughput screens or automatic expansion of pathway diagrams; not curated as such by hand
Identifier: A6I4F7

Text-mined or predicted regulation:
- Transcription factors without a cited paper, each regulates transcription of A6I4F7: A0A8I5ZMQ8, E2f4, Egr1, Ets1, Tp53 [PAZAR, DoRothEA confidence D]; Kmt2a [ReMap, DoRothEA confidence D]